MapMan bin: Vesicle trafficking > post-Golgi trafficking > vesicle tethering > RAB5-RAB7-dependent pathway
Species: Selaginella moellendorffii
Database: MapMan bin assignment (PLAZA 5.0)
Identifier: 22.3.4.5
Parent bin: Vesicle trafficking > post-Golgi trafficking > vesicle tethering
Child terms with annotated genes: Vesicle trafficking > post-Golgi trafficking > vesicle tethering > RAB5-RAB7-dependent pathway > small GTPase (RAB5) (1); Vesicle trafficking > post-Golgi trafficking > vesicle tethering > RAB5-RAB7-dependent pathway > RAB5 nucleotide exchange factor (VPS9) (2); Vesicle trafficking > post-Golgi trafficking > vesicle tethering > RAB5-RAB7-dependent pathway > RAB5 canonical effector (EREX) (1); Vesicle trafficking > post-Golgi trafficking > vesicle tethering > RAB5-RAB7-dependent pathway > MON1-CCZ1 RAB7 nucleotide exchange factor complex (2)

Vesicle trafficking > post-Golgi trafficking > vesicle tethering > RAB5-RAB7-dependent pathway > small GTPase (RAB5) (1):
- SMO137G0038

Vesicle trafficking > post-Golgi trafficking > vesicle tethering > RAB5-RAB7-dependent pathway > RAB5 nucleotide exchange factor (VPS9) (2):
SMO164G0062, SMO356G0397

Vesicle trafficking > post-Golgi trafficking > vesicle tethering > RAB5-RAB7-dependent pathway > RAB5 canonical effector (EREX) (1):
SMO141G0033

Vesicle trafficking > post-Golgi trafficking > vesicle tethering > RAB5-RAB7-dependent pathway > MON1-CCZ1 RAB7 nucleotide exchange factor complex (2):
SMO146G0258 SMO356G0046
